Renin secretion - Pteropus alecto (black flying fox)
KEGG pathway pale04924
Organism: Pteropus alecto (black flying fox) (Eukaryotes > Animals > Mammals > Chiroptera)
Genes are placed on KEGG's reference pathway by orthology. The organism may not use every step.
Class: Organismal Systems > Endocrine system

Interactions and regulation (reference wiring, genes placed by orthology):
- L-Adrenaline activates ADRB1/ADRB2/ADRB3.
- ADRB1/ADRB2/ADRB3 activates 102884106 [GNAS]/102889764 [GNAS].
- 102884106 [GNAS]/102889764 [GNAS] activates ADCY5/ADCY6.
- ADCY5/ADCY6 activates 3',5'-Cyclic AMP.
- 3',5'-Cyclic AMP activates PRKACB/PRKACA.
- PRKACB/PRKACA activates CREB1 and KCNMA1.
- CREB1 induces expression of REN.
- L-Noradrenaline activates ADRB1/ADRB2/ADRB3.
- Prostaglandin E2 activates PTGER2/PTGER4.
- PTGER2/PTGER4 activates 102884106 [GNAS]/102889764 [GNAS].
- Adenosine activates ADORA1.
- ADORA1 activates GNAI1/GNAI3/GNAI2.
- GNAI1/GNAI3/GNAI2 inhibits ADCY5/ADCY6.
- ADCYAP1 activates ADCYAP1R1.
- ADCYAP1R1 activates 102884106 [GNAS]/102889764 [GNAS].
- AQP1 indirectly activates PTGER2/PTGER4.
- Calcium cation inhibits ADCY5/ADCY6.
- EDN1/EDN2 activates EDNRA.
- EDNRA activates 102877919 [GNAQ].
- EDNRA inhibits KCNJ2.
- 102877919 [GNAQ] activates PLCB3 group (PLCB3, PLCB4, PLCB1, PLCB2).
- PLCB3 group activates D-myo-Inositol 1,4,5-trisphosphate.
- D-myo-Inositol 1,4,5-trisphosphate activates ITPR1/ITPR2/ITPR3.
- AGTR1 activates Angiotensin II.
- AGTR1 activates 102877919 [GNAQ].
- Calcium cation activates PDE1A/PDE1B/PDE1C and CALML6 group (CALML6, CALM1, CALML4, CALM2, CALM3, 102881744 [CALM], 102891673 [CALM]).
- CALML6 group activates PPP3CA group (PPP3CA, PPP3CB, PPP3CC, PPP3R1, PPP3R2).
- Nitric oxide activates GUCY1A1 group (GUCY1A1, GUCY1A2, GUCY1B1, 102889391 [GUCY1B]).
- GUCY1A1 group activates 3',5'-Cyclic GMP.
- 3',5'-Cyclic GMP inhibits PDE3A/PDE3B.
- NPPA activates NPR1.
- NPR1 activates 3',5'-Cyclic GMP.

Genes:
- 102880255: angiotensin-converting enzyme [K01283; EC 3.4.15.1]
- ACE (102890071): angiotensin-converting enzyme [K01283; EC 3.4.15.1]
- CTSB (102883622): cathepsin B [K01363; EC 3.4.22.1]
- REN (102898369): renin [K01380; EC 3.4.23.15]
- 102881744: calmodulin-like [K02183]
- CALML6 (102884196): calmodulin-like protein 6 [K02183]
- CALM1 (102886058): calmodulin-1 [K02183]
- 102891673: calmodulin-like [K02183]
- CALML4 (102893109): LOW QUALITY PROTEIN: calmodulin-like protein 4 [K02183]
- CALM2 (102894226): calmodulin-2 isoform X1 [K02183]
- CALM3 (102897273): calmodulin-3 [K02183]
- ADRB1 (102880796): beta-1 adrenergic receptor [K04141]
- ADRB2 (102882861): beta-2 adrenergic receptor [K04142]
- ADRB3 (102879929): beta-3 adrenergic receptor [K04143]
- AGTR1 (102895602): type-1 angiotensin II receptor [K04166]
- EDNRA (102898148): endothelin-1 receptor [K04197]
- PTGER2 (102884861): prostaglandin E2 receptor EP2 subtype [K04259]
- PTGER4 (102886026): prostaglandin E2 receptor EP4 subtype [K04261]
- ADORA1 (102881697): adenosine receptor A1 [K04265]
- PRKACB (102877853): cAMP-dependent protein kinase catalytic subunit beta isoform X1 [K04345; EC 2.7.11.11]
- PRKACA (102886679): cAMP-dependent protein kinase catalytic subunit alpha [K04345; EC 2.7.11.11]
- PPP3CA (102880029): serine/threonine-protein phosphatase 2B catalytic subunit alpha isoform isoform X1 [K04348; EC 3.1.3.16]
- PPP3CB (102883156): serine/threonine-protein phosphatase 2B catalytic subunit beta isoform isoform X1 [K04348; EC 3.1.3.16]
- PPP3CC (102898473): serine/threonine-protein phosphatase 2B catalytic subunit gamma isoform isoform X1 [K04348; EC 3.1.3.16]
- ADCYAP1R1 (102888820): pituitary adenylate cyclase-activating polypeptide type I receptor isoform X7 [K04587]
- GNAI1 (102885642): guanine nucleotide-binding protein G(i) subunit alpha-1 [K04630]
- GNAI3 (102892785): guanine nucleotide-binding protein G(k) subunit alpha [K04630]
- GNAI2 (102898665): guanine nucleotide-binding protein G(i) subunit alpha-2 [K04630]
- 102884106: neuroendocrine secretory protein 55-like [K04632]
- 102889764: guanine nucleotide-binding protein G(s) subunit alpha isoforms XLas [K04632]
- 102877919: guanine nucleotide-binding protein G(q) subunit alpha [K04634]
- CACNA1C (102882682): voltage-dependent L-type calcium channel subunit alpha-1C isoform X2 [K04850]
- CACNA1D (102888351): voltage-dependent L-type calcium channel subunit alpha-1D [K04851]
- CACNA1F (102893611): voltage-dependent L-type calcium channel subunit alpha-1F isoform X1 [K04853]
- CACNA1S (102896136): voltage-dependent L-type calcium channel subunit alpha-1S [K04857]
- KCNMA1 (102894757): potassium large conductance calcium-activated channel subfamily M alpha member 1 [K04936]
- ITPR1 (102894982): inositol 1,4,5-trisphosphate receptor type 1 [K04958]
- ITPR2 (102896356): inositol 1,4,5-trisphosphate receptor type 2 isoform X1 [K04959]
- ITPR3 (102881783): inositol 1,4,5-trisphosphate receptor type 3 [K04960]
- KCNJ2 (102888411): potassium inwardly-rectifying channel subfamily J member 2 [K04996]
- CLCA1 (102883246): calcium-activated chloride channel regulator 1 [K05027]
- CLCA2 (102892203): calcium-activated chloride channel regulator 2 [K05028]
- 102883500: calcium-activated chloride channel regulator 3/4 [K05030]
- CLCA4 (102892458): calcium-activated chloride channel regulator 3/4 [K05030]
- ADCYAP1 (102882083): pituitary adenylate cyclase-activating polypeptide [K05262]
- PLCB3 (102879238): 1-phosphatidylinositol 4,5-bisphosphate phosphodiesterase beta-3 [K05858; EC 3.1.4.11]
- PLCB4 (102885207): 1-phosphatidylinositol 4,5-bisphosphate phosphodiesterase beta-4 isoform X1 [K05858; EC 3.1.4.11]
- PLCB1 (102885781): 1-phosphatidylinositol 4,5-bisphosphate phosphodiesterase beta-1 [K05858; EC 3.1.4.11]
- PLCB2 (102885953): 1-phosphatidylinositol 4,5-bisphosphate phosphodiesterase beta-2 [K05858; EC 3.1.4.11]
- CREB1 (102888198): cyclic AMP-responsive element-binding protein 1 isoform X1 [K05870]
- PPP3R1 (102894471): calcineurin subunit B type 1 [K06268]
- PPP3R2 (102895490): calcineurin subunit B type 2 [K06268]
- ADCY5 (102897495): adenylate cyclase type 5 [K08045; EC 4.6.1.1]
- ADCY6 (102890588): adenylate cyclase type 6 isoform X2 [K08046; EC 4.6.1.1]
- AGT (102892951): angiotensinogen [K09821]
- AQP1 (102888576): aquaporin-1 isoform X2 [K09864]
- GUCY1A1 (102889502): guanylate cyclase soluble subunit alpha-1 isoform X1 [K12318; EC 4.6.1.2]
- GUCY1A2 (102896673): guanylate cyclase soluble subunit alpha-2 [K12318; EC 4.6.1.2]
- 102889391: LOW QUALITY PROTEIN: guanylate cyclase soluble subunit beta-2-like [K12319; EC 4.6.1.2]
- GUCY1B1 (102889920): guanylate cyclase soluble subunit beta-1 isoform X2 [K12319; EC 4.6.1.2]
- NPR1 (102879793): LOW QUALITY PROTEIN: atrial natriuretic peptide receptor 1 [K12323; EC 4.6.1.2]
- NPPA (102881128): natriuretic peptides A [K12334]
- PDE3B (102894289): cGMP-inhibited 3',5'-cyclic phosphodiesterase B [K13296; EC 3.1.4.17]
- PDE1A (102877768): calcium/calmodulin-dependent 3',5'-cyclic nucleotide phosphodiesterase 1A isoform X1 [K13755; EC 3.1.4.17]
- PDE1B (102884958): calcium/calmodulin-dependent 3',5'-cyclic nucleotide phosphodiesterase 1B isoform X1 [K13755; EC 3.1.4.17]
- PDE1C (102890067): calcium/calmodulin-dependent 3',5'-cyclic nucleotide phosphodiesterase 1C isoform X3 [K13755; EC 3.1.4.17]
- ORAI1 (102883130): calcium release-activated calcium channel protein 1 isoform X1 [K16056]
- EDN1 (102895320): endothelin-1 [K16366]
- EDN2 (102881495): endothelin-2 [K16367]
- PDE3A (102888167): cGMP-inhibited 3',5'-cyclic phosphodiesterase A isoform X1 [K19021; EC 3.1.4.17]
- PRKG2 (102894554): cGMP-dependent protein kinase 2 isoform X1 [K19477; EC 2.7.11.12]
